# Mycolic acid biosynthesis - Arthrobacter caoxuetaonis
KEGG pathway acao00074
Organism: Arthrobacter caoxuetaonis (Prokaryotes > Bacteria > Actinomycetota > Arthrobacter)
Genes are placed on KEGG's reference pathway by orthology. The organism may not use every step.
Class: Metabolism > Lipid metabolism

Mycolic acids are alpha-alkyl, beta-hydroxy long-chain fatty acids, which are essential components of the cell walls of mycobacteria and related bacteria such as Nocardia and Rhodococcus. The structures of mycolic acids are composed of a meromycolic chain and an alpha-branch. Functional groups and carbon chain lengths vary depending on the genus, species and strain levels of bacteria. Corynebacteria also synthesize mycolic acids, called corynomycolic acids, which are shorter and less modified than mycobacterial mycolic acids. In mycobacteria, the biosynthetic pathway starts with de novo synthesis and elongation of fatty acids by FAS I and FAS II, respectively. FAS II products undergo further elongation, desaturation and modification to produce meromycolic acids, while carboxylation of very-long-chain acyl-CoA further elongated by FAS I yields carboxyacyl-CoA (alpha-branch). Mycolic beta-ketoester formed by condensation of the activated meromycolic chain and the carboxylated acyl chain, upon reduction, leads to the mature mycolate, TMM (trehalose monomycolate). Mycolyltransferase (Ag85) then catalyzes the transfer of a mycolate from TMM to the cell wall arabinogalactan and to other TMMs to form mAGP and TDM (trehalose dimycolate), respectively.

Reactions
* Acetyl-CoA => Malonyl-CoA. ATP + Acetyl-CoA + HCO3- <=> ADP + Orthophosphate + Malonyl-CoA (R00742, EC 6.4.1.2). Catalysed by acetyl-CoA/propionyl-CoA/long-chain acyl-CoA carboxylase, biotin carboxylase, biotin carboxyl carrier protein: NF551_05235.
* Malonyl-CoA + Acyl-carrier protein => Malonyl-[acyl-carrier protein]. Malonyl-CoA + Acyl-carrier protein <=> CoA + Malonyl-[acyl-carrier protein] (R01626, EC 2.3.1.39). Catalysed by [acyl-carrier-protein] S-malonyltransferase: NF551_10185.
* Very-long-chain acyl-CoA => Very-long-chain alpha-carboxyacyl-CoA. ATP + Very-long-chain acyl-CoA + HCO3- <=> ADP + Orthophosphate + Very-long-chain alpha-carboxyacyl-CoA (R13256, EC 6.4.1.-). Catalysed by acetyl-CoA/propionyl-CoA/long-chain acyl-CoA carboxylase, biotin carboxylase, biotin carboxyl carrier protein: NF551_05235; propionyl-CoA/long-chain acyl-CoA carboxylase carboxyl transferase subunit: NF551_05265; acyl-CoA carboxylase epsilon subunit: NF551_05260.
* Apo-[acyl-carrier protein] => Acyl-carrier protein. CoA + Apo-[acyl-carrier protein] <=> Adenosine 3',5'-bisphosphate + Acyl-carrier protein (R01625, EC 2.7.8.7). Catalysed by holo-[acyl-carrier protein] synthase: NF551_12585.

Other genes on the map
* NF551_10195: acyl carrier protein [K02078]
